D-ribose degradation in Allobogoriella caseilytica

Class: Carbohydrate metabolism. Proteins placed by automatic annotation (unreviewed entries).

Sub-pathway: D-ribose 5-phosphate from beta-D-ribopyranose
Step 2 of 2: ribokinase (EC 2.7.1.15). Genes: rbsK (EDD31_0793, A0A3N2BB92)
  D-ribose + ATP = D-ribose 5-phosphate + ADP + H(+) [RHEA:13697]
